Escherichia coli FORC_043

Carbohydrate-active enzymes of this genome, by CAZy family (locus or protein name [GenBank protein]).
Taxonomy ID: 562
Lineage: cellular organisms; Bacteria; Pseudomonadati; Pseudomonadota; Gammaproteobacteria; Enterobacterales; Enterobacteriaceae; Escherichia
Glycoside Hydrolases (GH) in 50 proteins; GlycosylTransferases (GT) in 42 proteins; Carbohydrate Esterases (CE) in 5 proteins; Carbohydrate-Binding Modules (CBM) in 8 proteins

GH1
  FORC43_0984 [ASI49297.1]
  FORC43_2624 [ASI50933.1]
  FORC43_5310 [ASI53602.1]
  FORC43_1200 [ASI49512.1]
GH2
  FORC43_4175 [ASI52470.1]
  FORC43_2449 [ASI50758.1]
  FORC43_0688 [ASI49002.1]
GH3
  FORC43_1751 [ASI50063.1]
  FORC43_3101 [ASI51407.1]
GH4
  FORC43_0022 (fragment) [ASI48336.1]
  FORC43_0021 (fragment) [ASI48335.1]
  FORC43_4891 [ASI53185.1]
  FORC43_2327 [ASI50637.1]
GH8
  FORC43_0199 [ASI48513.1]
GH13
  FORC43_4715 [ASI53010.1]
  FORC43_0145 [ASI48459.1]
  FORC43_2002 [ASI50313.1]
  FORC43_2825 [ASI51133.1]
GH23
  FORC43_4542 [ASI52837.1]
  FORC43_3031 [ASI51338.1]
  FORC43_1340 [ASI49652.1]
  FORC43_0914 [ASI49227.1]
GH23+CBM50+CBM50
  FORC43_4318 [ASI52613.1]
GH24
  FORC43_3381 [ASI51686.1]
  FORC43_2554 [ASI50863.1]
  FORC43_3549 [ASI51846.1]
  FORC43_2924 [ASI51232.1]
  FORC43_2149 [ASI50459.1]
  FORC43_3459 [ASI51756.1]
GH25
  FORC43_1783 [ASI50095.1]
GH31
  FORC43_0052 [ASI48366.1]
GH32
  FORC43_1534 [ASI49846.1]
GH37
  FORC43_3027 [ASI51334.1]
  FORC43_0213 [ASI48527.1]
GH38
  FORC43_3804 [ASI52100.1]
GH63
  FORC43_0684 [ASI48998.1]
GH65
  FORC43_2818 [ASI51126.1]
GH73
  FORC43_3129 [ASI51435.1]
GH77
  FORC43_0356 [ASI48670.1]
GH102
  FORC43_1084 [ASI49397.1]
GH103
  FORC43_1216 [ASI49528.1]
GH186
  FORC43_3163 (fragment) [ASI51469.1]
  FORC43_2742 [ASI51050.1]
GHnc
  FORC43_0147 [ASI48461.1]
  FORC43_1043 (fragment) [ASI49356.1]
  FORC43_3112 [ASI51418.1]
GT1
  FORC43_3268 [ASI51573.1]
GT2
  FORC43_1852 [ASI50164.1]
  FORC43_1632 [ASI49944.1]
  FORC43_3304 [ASI51609.1]
  FORC43_0092 [ASI48406.1]
  FORC43_4158 [ASI52453.1]
  FORC43_1827 [ASI50139.1]
  FORC43_3162 [ASI51468.1]
  FORC43_1823 [ASI50135.1]
  FORC43_0197 [ASI48511.1]
GT4
  FORC43_1832 [ASI50144.1]
  FORC43_0084 [ASI48398.1]
  FORC43_4634 (fragment) [ASI52929.1]
  FORC43_1840 [ASI50152.1]
  FORC43_0079 [ASI48393.1]
  FORC43_1825 [ASI50137.1]
  FORC43_1850 [ASI50162.1]
GT5
  FORC43_0341 [ASI48655.1]
GT8
  FORC43_0081 [ASI48395.1]
  FORC43_0083 [ASI48397.1]
GT9
  FORC43_0078 [ASI48392.1]
  FORC43_0086 [ASI48400.1]
  FORC43_0087 [ASI48401.1]
GT19
  FORC43_4344 [ASI52639.1]
GT20
  FORC43_2082 [ASI50392.1]
GT26
  FORC43_5238 [ASI53530.1]
GT28
  FORC43_4440 [ASI52735.1]
GT30
  FORC43_0077 [ASI48391.1]
GT35
  FORC43_0342 [ASI48656.1]
  FORC43_0355 [ASI48669.1]
GT51
  FORC43_0549 [ASI48863.1]
  FORC43_0382 [ASI48696.1]
  FORC43_4379 [ASI52674.1]
  FORC43_1381 [ASI49693.1]
GT56
  FORC43_5240 [ASI53532.1]
GT83
  FORC43_1629 [ASI49941.1]
GT100
  FORC43_1848 [ASI50160.1]
GT119
  FORC43_3896 [ASI52191.1]
  FORC43_4441 [ASI52736.1]
GT120
  FORC43_5239 [ASI53531.1]
GT121
  FORC43_0085 [ASI48399.1]
GT122
  FORC43_1849 [ASI50161.1]
CE4+GH153
  FORC43_3303 [ASI51608.1]
CE8
  FORC43_3767 [ASI52063.1]
CE9
  FORC43_0621 [ASI48935.1]
  FORC43_3862 [ASI52158.1]
CE11
  FORC43_4434 [ASI52729.1]
CBM34+GH13
  FORC43_4117 [ASI52412.1]
CBM48+GH13
  FORC43_0338 [ASI48652.1]
  FORC43_0339 [ASI48653.1]
CBM50
  FORC43_1023 [ASI49336.1]
  FORC43_2196 [ASI50506.1]
  FORC43_1164 [ASI49476.1]
  FORC43_1251 [ASI49563.1]